Organism: Streptomyces eurocidicus. Proteins placed by automatic annotation (unreviewed entries).

Sub-pathway: cob(II)yrinate a,c-diamide from precorrin-2 (aerobic route)
Step 9 of 10: hydrogenobyrinic acid a,c-diamide synthase (glutamine-hydrolyzing) (EC 6.3.5.9). Genes: cobB (AF335_32780, A0A2N8NMA3)
  hydrogenobyrinate + 2 L-glutamine + 2 ATP + 2 H2O = hydrogenobyrinate a,c-diamide + 2 L-glutamate + 2 ADP + 2 phosphate + 2 H(+) [RHEA:12544]

Sub-pathway: cob(II)yrinate a,c-diamide from sirohydrochlorin (anaerobic route)
Step 6 of 10: cobalt-precorrin-5B (C(1))-methyltransferase (EC 2.1.1.195). Genes: cbiD (AF335_06230, A0A2N8NZP0)
  Co-precorrin-5B + S-adenosyl-L-methionine = Co-precorrin-6A + S-adenosyl-L-homocysteine [RHEA:26285]

Sub-pathway: adenosylcobalamin from cob(II)yrinate a,c-diamide
Step 2 of 7: corrinoid adenosyltransferase (EC 2.5.1.17). Genes: AF335_24265 (A0A2N8NQZ2)
  2 cob(II)alamin + reduced [electron-transfer flavoprotein] + 2 ATP = 2 adenosylcob(III)alamin + 2 triphosphate + oxidized [electron-transfer flavoprotein] + 3 H(+) [RHEA:28671]
  2 cob(II)yrinate a,c diamide + reduced [electron-transfer flavoprotein] + 2 ATP = 2 adenosylcob(III)yrinate a,c-diamide + 2 triphosphate + oxidized [electron-transfer flavoprotein] + 3 H(+) [RHEA:11528]
Step 5 of 7: adenosylcobinamide-phosphate guanylyltransferase (EC 2.7.7.62); adenosylcobinamide kinase (EC 2.7.1.156). Genes: AF335_01160 (A0A2N8P210)
  adenosylcob(III)inamide phosphate + GTP + H(+) = adenosylcob(III)inamide-GDP + diphosphate [RHEA:22712]
  adenosylcob(III)inamide + ATP = adenosylcob(III)inamide phosphate + ADP + H(+) [RHEA:15769]
  adenosylcob(III)inamide + GTP = adenosylcob(III)inamide phosphate + GDP + H(+) [RHEA:15765]

Not placed at a step:
Other members. Genes: cobD (AF335_32760, A0A2N8NM94), AF335_31255 (A0A2N8NN91), AF335_06125 (A0A2N8NZM3), AF335_06120 (A0A2N8NZM9), AF335_06235 (A0A2N8NZN7), cobH (AF335_06255, A0A2N8NZP4), AF335_06250 (A0A2N8NZP7)

Pathway: adenosylcobalamin biosynthesis (cofactor biosynthesis) in Streptomyces eurocidicus.
